# Hedgehog signaling pathway - fly - Clavelina lepadiformis (light-bulb sea squirt)
KEGG pathway clep04341
Organism: Clavelina lepadiformis (light-bulb sea squirt) (Eukaryotes > Animals > other Chordates > Tunicates)
Projected from a reference pathway through KEGG orthologs, so not all of it need apply to this organism.
Only part of this genome's gene assignments is listed here.
Class: Environmental Information Processing > Signal transduction

## Interactions and regulation (reference wiring, genes placed by orthology)
Key: -> activation, -| inhibition, => induced expression, =| repressed expression, --- binding, -+- dissociation, ..> indirect effect, -/- lost interaction, ... state change.
143461248 [GRK4_5_6] -> 143460122 [SMO] (phosphorylation)
143460378 [PKA] -> 143460122 [SMO] (phosphorylation)
143459635 [CSNK1A]/143445276 [CSNK1G] -> 143460122 [SMO] (phosphorylation)

## Genes
143446573: glycogen synthase kinase 3 beta [K03083; EC 2.7.11.26]
143471251: S-phase kinase-associated protein 1 [K03094]
143465798: cullin 1 [K03347]
143459499: F-box and WD-40 domain protein 1/11 [K03362]
143447052: E3 ubiquitin-protein ligase RBX1 [K03868; EC 2.3.2.32]
143448829: cullin 3 [K03869]
143460378: protein kinase A [K04345; EC 2.7.11.11]
143460122: smoothened [K06226]
143460297: suppressor of fused [K06229]
143461248: G protein-coupled receptor kinase 6-like isoform X1 [K08291; EC 2.7.11.16]
143459635: casein kinase 1, alpha [K08957; EC 2.7.11.1]
143445276: casein kinase 1, gamma [K08958; EC 2.7.11.1]
143471075: homeobox protein engrailed [K09319]
143465616: speckle-type POZ protein [K10523]
143463510: protein dispatched 1 [K24680]
